Protein modification > targeting peptide maturation > endomembrane system > gamma secretase complex
Setaria italica, MapMan bin assignment (PLAZA 5.0)

Identifier: 18.11.1.5
Parent bin: Protein modification > targeting peptide maturation > endomembrane system
Child terms with annotated genes: Protein modification > targeting peptide maturation > endomembrane system > gamma secretase complex > catalytic component PS (2); Protein modification > targeting peptide maturation > endomembrane system > gamma secretase complex > component PEN2 (1); Protein modification > targeting peptide maturation > endomembrane system > gamma secretase complex > component APH1 (1)

Protein modification > targeting peptide maturation > endomembrane system > gamma secretase complex > catalytic component PS (2):
- Seita.5G041900
- Seita.9G172600

Protein modification > targeting peptide maturation > endomembrane system > gamma secretase complex > component PEN2 (1):
Seita.5G460800

Protein modification > targeting peptide maturation > endomembrane system > gamma secretase complex > component APH1 (1):
- Seita.1G121000
